L-serine biosynthesis in Holdemania filiformis

Class: Amino-acid biosynthesis. Proteins placed by automatic annotation (unreviewed entries).

Sub-pathway: L-serine from 3-phospho-D-glycerate
Step 1 of 3: phosphoglycerate dehydrogenase (EC 1.1.1.95); 2-oxoglutarate reductase (EC 1.1.1.399). Genes: DWY25_13645 (A0A412FRZ2)
  (2R)-3-phosphoglycerate + NAD(+) = 3-phosphooxypyruvate + NADH + H(+) [RHEA:12641]
  (R)-2-hydroxyglutarate + NAD(+) = 2-oxoglutarate + NADH + H(+) [RHEA:49612]
Step 2 of 3: phosphoserine transaminase (EC 2.6.1.52). Genes: serC (DWY25_13650, A0A412FS92)
  O-phospho-L-serine + 2-oxoglutarate = 3-phosphooxypyruvate + L-glutamate [RHEA:14329]
  4-(phosphooxy)-L-threonine + 2-oxoglutarate = (R)-3-hydroxy-2-oxo-4-phosphooxybutanoate + L-glutamate [RHEA:16573]
